One subsystem of 2016507.3 (emmamglass/ProbioticsAndWomensHealth), a genome-scale metabolic model of Enemella dayhoffiae: 42 reactions and 45 genes.
The model file names no subsystems; reactions are grouped by the subsystem or pathway that their identifiers have in BiGG, VMH, KEGG or MetaCyc, so a group may be only a fragment of its pathway.
Gene identifiers with a prefix, such as mph:MLP_10570, appear to be sequence matches in KEGG and can belong to other species.

reaction | equation | compartment | EC | gene rule | PMID
Acyl-Coenzyme A Ligase | Palmitate + ATP + CoA → Palmitoyl-CoA + PPi + AMP + H+ | cytosol | 6.2.1.3 | mph:MLP_10570 or rrs:RoseRS_2094 or kfl:Kfla_6379 or satk:SA2016_1303 or bli:BL01325 or eyy:EGYY_03190 or msa:Mycsm_03651 or mph:MLP_37040 or prv:G7070_09115 or vpn:A21D_02482 or ccz:CCALI_01952 or rrt:4535765_04450 | -
(3R)-3-Hydroxypalmitoyl-[acyl-carrier-protein]:NADP+ oxidoreductase | R-3-hydroxypalmitoyl-acyl-carrierprotein- + NADP + 2 H+ ⇌ 3-oxohexadecanoyl-acp + NADPH | cytosol | 1.1.1.100, 2.3.1.85, 2.3.1.86 | rhod:AOT96_04045 or serj:SGUI_1856 or micg:GJV80_03385 or bsd:BLASA_4409 or afa:UZ73_16160 or gom:D7316_03224 or pmad:BAY61_16175 or sgv:B1H19_27050 or nio:NITINOP_2516 or tbh:Tbon_01795 or dwd:DSCW_59060 or bsd:BLASA_2571 or ffa:FFWV33_19080 or halo:BWR19_05590 or ars:ADJ73_02170 or dwd:DSCW_59070 or ica:Intca_1447 or rha:RHA1_ro05791 or cdq:BOQ54_03570 or bana:BARAN1_1077 or rrz:CS378_12855 or mik:FOE78_17465 or ade:Adeh_1964 or ndk:I601_0570 | -
3-oxoacyl-[acyl-carrier-protein] synthase | Myristoyl-ACP + Malonyl-acyl-carrierprotein- ⇌ CO2 + 3-oxohexadecanoyl-acp + ACP | cytosol | 2.3.1.179, 2.3.1.180, 2.3.1.41 | tfl:RPIT_05195 | -
Fatty-Acyl-Acp Hydrolase (N-C8:0) | H2O + Octanoyl-ACP ⇌ octanoate + H+ + ACP | cytosol | 3.1.2.-, 3.1.2.14 | clj:CLJU_c42340 | -
Fatty-Acyl-Acp Hydrolase (N-C10:0) | H2O + Decanoyl-ACP ⇌ Decanoate + H+ + ACP | cytosol | 3.1.2.-, 3.1.2.14 | clj:CLJU_c42340 | -
3.1.2.21-RXN | H2O + Dodecanoyl-ACP ⇌ ddca + H+ + ACP | cytosol | 3.1.2.14, 3.1.2.21 | clj:CLJU_c42340 | -
FabD | H+ + Malonyl-CoA + ACP ⇌ Malonyl-acyl-carrierprotein- + CoA | cytosol | 2.3.1.39, 2.3.1.85, 2.3.1.86 | micg:GJV80_02470 | -
3-oxo-hexanoyl-[acyl-carrier protein] synthase | Butyryl-ACP + Malonyl-acyl-carrierprotein- ⇌ CO2 + 3-Oxohexanoyl-[acp] + ACP | cytosol | 2.3.1.179, 2.3.1.180, 2.3.1.41 | tfl:RPIT_05195 | -
3-Hydroxyhexanoyl-[Acyl-Carrier Protein] Reductase | D-3-Hydroxyhexanoyl-[acp] + NADP ⇌ 3-Oxohexanoyl-[acp] + NADPH | cytosol | 1.1.1.100, 2.3.1.85, 2.3.1.86 | rhod:AOT96_04045 or serj:SGUI_1856 or micg:GJV80_03385 or bsd:BLASA_4409 or afa:UZ73_16160 or gom:D7316_03224 or pmad:BAY61_16175 or sgv:B1H19_27050 or nio:NITINOP_2516 or tbh:Tbon_01795 or dwd:DSCW_59060 or bsd:BLASA_2571 or ffa:FFWV33_19080 or halo:BWR19_05590 or ars:ADJ73_02170 or dwd:DSCW_59070 or ica:Intca_1447 or rha:RHA1_ro05791 or cdq:BOQ54_03570 or bana:BARAN1_1077 or rrz:CS378_12855 or mik:FOE78_17465 or ade:Adeh_1964 or ndk:I601_0570 | -
3-oxo-decanoyl-[acyl-carrier protein] synthase | Octanoyl-ACP + Malonyl-acyl-carrierprotein- ⇌ CO2 + 3-oxodecanoyl-acp + ACP | cytosol | 2.3.1.179, 2.3.1.180, 2.3.1.41 | tfl:RPIT_05195 | -
(3R)-3-Hydroxydecanoyl-[acyl-carrier-protein]:NADP+ oxidoreductase | (R)-3-Hydroxydecanoyl-[acyl-carrier protein] + NADP ⇌ 3-oxodecanoyl-acp + NADPH + H+ | cytosol | 1.1.1.100, 2.3.1.85, 2.3.1.86 | rhod:AOT96_04045 or serj:SGUI_1856 or micg:GJV80_03385 or bsd:BLASA_4409 or afa:UZ73_16160 or gom:D7316_03224 or pmad:BAY61_16175 or sgv:B1H19_27050 or nio:NITINOP_2516 or tbh:Tbon_01795 or dwd:DSCW_59060 or bsd:BLASA_2571 or ffa:FFWV33_19080 or halo:BWR19_05590 or ars:ADJ73_02170 or dwd:DSCW_59070 or ica:Intca_1447 or rha:RHA1_ro05791 or cdq:BOQ54_03570 or bana:BARAN1_1077 or rrz:CS378_12855 or mik:FOE78_17465 or ade:Adeh_1964 or ndk:I601_0570 | -
Beta-Ketoacyl-Acp Synthetase | Dodecanoyl-ACP + Malonyl-acyl-carrierprotein- ⇌ CO2 + 3-oxotetradecanoyl-acp + ACP | cytosol | 2.3.1.179, 2.3.1.180, 2.3.1.41 | tfl:RPIT_05195 | -
3-Oxo-Meristoyl-[Acyl-Carrier Protein] Reductase | HMA + NADP ⇌ 3-oxotetradecanoyl-acp + NADPH | cytosol | 1.1.1.100, 2.3.1.85, 2.3.1.86 | rhod:AOT96_04045 or serj:SGUI_1856 or micg:GJV80_03385 or bsd:BLASA_4409 or afa:UZ73_16160 or gom:D7316_03224 or pmad:BAY61_16175 or sgv:B1H19_27050 or nio:NITINOP_2516 or tbh:Tbon_01795 or dwd:DSCW_59060 or bsd:BLASA_2571 or ffa:FFWV33_19080 or halo:BWR19_05590 or ars:ADJ73_02170 or dwd:DSCW_59070 or ica:Intca_1447 or rha:RHA1_ro05791 or cdq:BOQ54_03570 or bana:BARAN1_1077 or rrz:CS378_12855 or mik:FOE78_17465 or ade:Adeh_1964 or ndk:I601_0570 | -
3-oxo-octanoyl-[acyl-carrier protein] synthase | H+ + Hexanoyl-ACP + Malonyl-acyl-carrierprotein- ⇌ CO2 + 3-oxooctanoyl-acp + ACP | cytosol | 2.3.1.179, 2.3.1.180, 2.3.1.41 | tfl:RPIT_05195 | -
(3R)-3-Hydroxyoctanoyl-[acyl-carrier-protein]:NADP+ oxidoreductase | (R)-3-Hydroxyoctanoyl-[acyl-carrier protein] + NADP ⇌ 3-oxooctanoyl-acp + NADPH + H+ | cytosol | 1.1.1.100, 2.3.1.85, 2.3.1.86 | rhod:AOT96_04045 or serj:SGUI_1856 or micg:GJV80_03385 or bsd:BLASA_4409 or afa:UZ73_16160 or gom:D7316_03224 or pmad:BAY61_16175 or sgv:B1H19_27050 or nio:NITINOP_2516 or tbh:Tbon_01795 or dwd:DSCW_59060 or bsd:BLASA_2571 or ffa:FFWV33_19080 or halo:BWR19_05590 or ars:ADJ73_02170 or dwd:DSCW_59070 or ica:Intca_1447 or rha:RHA1_ro05791 or cdq:BOQ54_03570 or bana:BARAN1_1077 or rrz:CS378_12855 or mik:FOE78_17465 or ade:Adeh_1964 or ndk:I601_0570 | -
Acetoacetyl-[Acyl-Carrier Protein] Synthase | Acetyl-ACP + Malonyl-acyl-carrierprotein- ⇌ CO2 + Acetoacetyl-ACP + ACP | cytosol | 2.3.1.179, 2.3.1.180, 2.3.1.41 | tfl:RPIT_05195 | -
(3R)-3-Hydroxybutanoyl-[acyl-carrier protein]:NADP+ oxidoreductase | (R)-3-Hydroxybutanoyl-[acyl-carrier protein] + NADP ⇌ Acetoacetyl-ACP + NADPH | cytosol | 1.1.1.100, 2.3.1.85, 2.3.1.86 | rhod:AOT96_04045 or serj:SGUI_1856 or micg:GJV80_03385 or bsd:BLASA_4409 or afa:UZ73_16160 or gom:D7316_03224 or pmad:BAY61_16175 or sgv:B1H19_27050 or nio:NITINOP_2516 or tbh:Tbon_01795 or dwd:DSCW_59060 or bsd:BLASA_2571 or ffa:FFWV33_19080 or halo:BWR19_05590 or ars:ADJ73_02170 or dwd:DSCW_59070 or ica:Intca_1447 or rha:RHA1_ro05791 or cdq:BOQ54_03570 or bana:BARAN1_1077 or rrz:CS378_12855 or mik:FOE78_17465 or ade:Adeh_1964 or ndk:I601_0570 | -
3-oxo-dodecanoyl-[acyl-carrier protein] synthase | Decanoyl-ACP + Malonyl-acyl-carrierprotein- ⇌ CO2 + 3-oxododecanoyl-acp + ACP | cytosol | 2.3.1.179, 2.3.1.180, 2.3.1.41 | tfl:RPIT_05195 | -
3-Oxo-Dodecanoyl-[Acyl-Carrier Protein] Reductase | D-3-Hydroxydodecanoyl-[acp] + NADP ⇌ 3-oxododecanoyl-acp + NADPH | cytosol | 1.1.1.100, 2.3.1.85, 2.3.1.86 | rhod:AOT96_04045 or serj:SGUI_1856 or micg:GJV80_03385 or bsd:BLASA_4409 or afa:UZ73_16160 or gom:D7316_03224 or pmad:BAY61_16175 or sgv:B1H19_27050 or nio:NITINOP_2516 or tbh:Tbon_01795 or dwd:DSCW_59060 or bsd:BLASA_2571 or ffa:FFWV33_19080 or halo:BWR19_05590 or ars:ADJ73_02170 or dwd:DSCW_59070 or ica:Intca_1447 or rha:RHA1_ro05791 or cdq:BOQ54_03570 or bana:BARAN1_1077 or rrz:CS378_12855 or mik:FOE78_17465 or ade:Adeh_1964 or ndk:I601_0570 | -
3-Oxoacyl-[Acyl-Carrier-Protein] Synthase Homolog | H+ + hexadecanoyl-acp + Malonyl-acyl-carrierprotein- ⇌ 3-Oxostearoyl-[acp] + CO2 + ACP | cytosol | 2.3.1.-, 2.3.1.179, 2.3.1.41 | tfl:RPIT_05195 | -
C-acyltransferase(decarboxylating, oxoacyl- and enoyl-reducing) | Myristoyl-ACP + NAD ⇌ (2E)-Tetradecenoyl-[acp] + NADH + 2 H+ | cytosol | 1.3.1.9, 2.3.1.86 | ami:Amir_4851 | -
C-acyltransferase(decarboxylating, oxoacyl- and enoyl-reducing and | NADP + Myristoyl-ACP ⇌ NADPH + 2 H+ + (2E)-Tetradecenoyl-[acp] | cytosol | 1.3.1.10, 2.3.1.85 | ami:Amir_4851 | -
Fatty-Acid Synthase | HMA ⇌ H2O + (2E)-Tetradecenoyl-[acp] | cytosol | 2.3.1.85, 2.3.1.86, 4.2.1.59 | ote:Oter_4016 | -
ACCOACr | ATP + Acetyl-CoA + H2CO3 → ADP + Phosphate + H+ + Malonyl-CoA | cytosol | 6.4.1.2 | kfl:Kfla_5482 or mik:FOE78_07010 or mik:FOE78_17320 or rbm:TEF_07015 | -
Fatty-Acid Synthase | (R)-3-Hydroxyoctanoyl-[acyl-carrier protein] ⇌ H2O + (2E)-Octenoyl-[acp] | cytosol | 2.3.1.85, 2.3.1.86, 4.2.1.58 | ote:Oter_4016 | -
Enoyl-[Acyl-Carrier-Protein] Reductase (Nadph) (N-C8:0) | (2E)-Octenoyl-[acp] + NADPH + H+ ⇌ Octanoyl-ACP + NADP | cytosol | 1.3.1.10, 1.3.1.39, 2.3.1.85 | ami:Amir_4851 | -
Trans Oct-2-Enoyl-[Acp] Reductase | NAD + Octanoyl-ACP ⇌ NADH + H+ + (2E)-Octenoyl-[acp] | cytosol | 1.3.1.9, 2.3.1.86 | ami:Amir_4851 | -
Fatty-Acid Synthase | D-3-Hydroxyhexanoyl-[acp] ⇌ H2O + (2E)-Hexenoyl-[acp] | cytosol | 2.3.1.85, 2.3.1.86, 4.2.1.58 | ote:Oter_4016 | -
Enoyl-[Acyl-Carrier-Protein] Reductase (Nadph) (N-C6:0) | (2E)-Hexenoyl-[acp] + NADPH + H+ ⇌ Hexanoyl-ACP + NADP | cytosol | 1.3.1.10, 1.3.1.39, 2.3.1.85 | ami:Amir_4851 | -
Trans Hex-2-Enoyl-[Acp]-Reductase | NAD + Hexanoyl-ACP ⇌ NADH + H+ + (2E)-Hexenoyl-[acp] | cytosol | 1.3.1.9, 2.3.1.86 | ami:Amir_4851 | -
Fatty-Acid Synthase | (R)-3-Hydroxydecanoyl-[acyl-carrier protein] ⇌ H2O + H+ + (2E)-Decenoyl-[acp] | cytosol | 2.3.1.85, 2.3.1.86, 4.2.1.58 | ote:Oter_4016 | -
2enoyl-acp reductase (c10:0) | Decanoyl-ACP + NAD ⇌ (2E)-Decenoyl-[acp] + NADH + 2 H+ | cytosol | 1.3.1.9, 2.3.1.86 | ami:Amir_4851 | -
Enoyl-[Acyl-Carrier-Protein] Reductase (Nadph) (N-C10:0) | NADPH + 2 H+ + (2E)-Decenoyl-[acp] ⇌ NADP + Decanoyl-ACP | cytosol | 1.3.1.10, 2.3.1.85 | ami:Amir_4851 | -
Crotonoyl-[Acyl-Carrier-Protein] Hydratase | (R)-3-Hydroxybutanoyl-[acyl-carrier protein] ⇌ H2O + But-2-enoyl-[acyl-carrier protein] | cytosol | 4.2.1.58 | ote:Oter_4016 | -
2enoyl-acp reductase (c4:0) | Butyryl-ACP + NAD ⇌ But-2-enoyl-[acyl-carrier protein] + NADH + 2 H+ | cytosol | 1.3.1.9, 2.3.1.86 | ami:Amir_4851 | -
Enoyl-[Acyl-Carrier-Protein] Reductase (Nadph) (N-C4:0) | NADPH + 2 H+ + But-2-enoyl-[acyl-carrier protein] ⇌ NADP + Butyryl-ACP | cytosol | 1.3.1.10 | ami:Amir_4851 | -
Fatty-Acid Synthase | D-3-Hydroxydodecanoyl-[acp] ⇌ H2O + (2E)-Dodecenoyl-[acp] | cytosol | 2.3.1.85, 2.3.1.86, 4.2.1.58 | ote:Oter_4016 | -
Trans Dodec-2-Enoyl-[Acp] Reductase | NAD + Dodecanoyl-ACP ⇌ (2E)-Dodecenoyl-[acp] + NADH + 2 H+ | cytosol | 1.3.1.9, 2.3.1.86 | ami:Amir_4851 | -
Enoyl-[Acyl-Carrier-Protein] Reductase (Nadph) (N-C12:0) | NADPH + 2 H+ + (2E)-Dodecenoyl-[acp] ⇌ NADP + Dodecanoyl-ACP | cytosol | 1.3.1.10, 1.3.1.39, 2.3.1.85 | ami:Amir_4851 | -
Fatty-Acid Synthase | 2 H+ + R-3-hydroxypalmitoyl-acyl-carrierprotein- ⇌ H2O + (2E)-Hexadecenoyl-[acp] | cytosol | 2.3.1.85, 2.3.1.86, 4.2.1.61 | ote:Oter_4016 | -
Hexadecanoyl-[Acyl-Carrier Protein:Malonyl-Coa | (2E)-Hexadecenoyl-[acp] + NADPH + H+ ⇌ hexadecanoyl-acp + NADP | cytosol | 1.3.1.10, 2.3.1.85 | ami:Amir_4851 | -
2enoyl-acp reductase (c16:0) | NAD + hexadecanoyl-acp ⇌ NADH + H+ + (2E)-Hexadecenoyl-[acp] | cytosol | 1.3.1.9, 2.3.1.86 | ami:Amir_4851 | -

Subsystem: Fatty acid biosynthesis